Serine biosynthesis in Entomobacter blattae G55GP

Genome GCF_014672835.1 (Alphaproteobacteria); 4 of 4 orthologous groups present.

- SerA, Phosphoglycerate dehydrogenase (COG0111; EC 1.1.1.95): JGUZn3_RS07710 (WP_203412981.1, 420 aa)
  (2R)-3-phosphoglycerate + NAD(+) = 3-phosphooxypyruvate + NADH + H(+)
- SerC, Phosphoserine aminotransferase (COG1932; EC 2.6.1.52): JGUZn3_RS09015 (WP_203413209.1, 392 aa)
  (1) O-phospho-L-serine + 2-oxoglutarate = 3-phosphooxypyruvate + L-glutamate. (2) 4-(phosphooxy)-L-threonine + 2-oxoglutarate = (R)-3-hydroxy-2-oxo-4-phosphooxybutanoate + L-glutamate
- SerB, Phosphoserine phosphatase (COG0560; EC 3.1.3.3): JGUZn3_RS05725 (WP_203414683.1, 307 aa)
  (1) O-phospho-L-serine + H2O = L-serine + phosphate. (2) O-phospho-D-serine + H2O = D-serine + phosphate
- GlyA, Glycine/serine hydroxymethyltransferase (COG0112; EC 2.1.2.1): JGUZn3_RS08600 (WP_203413136.1, 429 aa)
  (6R)-5,10-methylene-5,6,7,8-tetrahydrofolate + glycine + H2O = (6S)-5,6,7,8-tetrahydrofolate + L-serine
